Valine, leucine, and isoleucine metabolism in Treponema vincentii F0403
Subsystem of AGORA2 Treponema vincentii F0403, a genome-scale metabolic model of Treponema vincentii F0403, version 2.01. It holds 8 reactions and 5 genes.

reaction | equation | compartment | EC | gene rule | PMID
ACOADH2: acyl-CoA dehydrogenase (Isobutiryl-CoA) | 2 isobutyryl-CoA(4-) + O2 → 2 2-Methylprop-2-enoyl-CoA + 2 H2O | cytosol | 1.3.8.1 | HMPREF1222_RS04675 or HMPREF1222_RS01110 or HMPREF1222_RS01115 | -
HIBD: 3 hydroxyisobutyrate dehydrogenase | 3-hydroxy-2-methylpropanoate + NAD+ → 2-methyl-3-oxopropanoate + H+ + NADH | cytosol | 1.1.1.31 | HMPREF1222_RS11200 | -
ILETA: Isoleucine Transaminase | 2-Oxoglutarate + L-isoleucine ⇌ 3-methyl-2-oxopentanoate + L-glutamate | cytosol | 2.6.1.42 | - | -
OIVD3: 2-oxoisovalerate dehydrogenase (acylating; 3-methyl-2-oxopentanoate) | 3-methyl-2-oxopentanoate + CoA + NAD+ → 2-methylbutanoyl-CoA(4-) + CO2 + NADH | cytosol | 1.2.1.25 | - | -
ACOAD20: (S)-2-methylbutanoyl-CoA:oxygen 2,3-oxidoreductase | 2 2-methylbutanoyl-CoA(4-) + O2 → 2 2-methylcrotonoyl-CoA(4-) + 2 H2O | cytosol | 1.3.8.1 | HMPREF1222_RS01110 or HMPREF1222_RS04675 or HMPREF1222_RS01115 | -
LLEUDr: L-leucine:NAD+ oxidoreductase(deaminating) | H2O + L-leucine + NAD+ ⇌ 4-methyl-2-oxopentanoate + H+ + NADH + Ammonium | cytosol | 1.4.1.9 | - | -
OIVD1r: 2-oxoisovalerate dehydrogenase (acylating; 4-methyl-2-oxopentaoate) | 4-methyl-2-oxopentanoate + CoA + NAD+ ⇌ CO2 + Isovaleryl-CoA + NADH | cytosol | 1.2.1.25 | - | -
MACCOAT: 2-Methylacetyl-CoA thiolase | 2-methylacetoacetyl-CoA(4-) + CoA → Acetyl-CoA + Propanoyl-CoA | cytosol | 2.3.1.16 | HMPREF1222_RS03910 | -